Organism: Punica granatum
Source: MapMan bin assignment (PLAZA 5.0)

Genes assigned to this bin (3):
- PGR142G2602
- PGR142G2696
- PGR142G2077

MapMan bin: External stimuli response > symbiont > symbiosis signalling pathway > calcium cation channel (DMI1/Pollux/Castor)
Identifier: 26.10.1.4
Parent bin: External stimuli response > symbiont > symbiosis signalling pathway
